A KEGG organism pathway
Organism: Moraxella nasibovis (Prokaryotes > Bacteria > other Gammaproteobacteria > Moraxella)
The steps and any description are KEGG's general ones. This genome's genes are matched to them by orthology.

Reaction sequence 1
1) Catechol => cis,cis-Muconate. Catechol + Oxygen <=> cis,cis-Muconate (R00817, EC 1.13.11.1). Catalysed by catechol 1,2-dioxygenase: catA (LU290_09640).
2) cis,cis-Muconate <=> (S)-5-Oxo-2,5-dihydrofuran-2-acetate (R06989, EC 5.5.1.1). Catalysed by muconate cycloisomerase: LU290_09650.
3) (S)-5-Oxo-2,5-dihydrofuran-2-acetate <=> 2-Oxo-2,3-dihydrofuran-5-acetate (R06990, EC 5.3.3.4). Catalysed by muconolactone D-isomerase: catC (LU290_09645).
4) 2-Oxo-2,3-dihydrofuran-5-acetate => 3-Oxoadipate. 2-Oxo-2,3-dihydrofuran-5-acetate + H2O <=> 3-Oxoadipate (R02991, EC 3.1.1.24). Catalysed by 3-oxoadipate enol-lactonase: pcaD (LU290_09585).

Further reactions
- Cyclohexane-1-carboxylate => trans-4-Hydroxycyclohexanecarboxylate. Cyclohexane-1-carboxylate + 2 Reduced ferredoxin + Oxygen + 2 H+ <=> trans-4-Hydroxycyclohexanecarboxylate + 2 Oxidized ferredoxin + H2O (R13327, EC 1.14.15.40). Catalysed by ferredoxin, 2Fe-2S: fdx (LU290_06750).
- 3-Oxoadipyl-CoA => Succinyl-CoA + Acetyl-CoA. Succinyl-CoA + Acetyl-CoA <=> CoA + 3-Oxoadipyl-CoA (R00829, EC 2.3.1.16, 2.3.1.174). Catalysed by acetyl-CoA acyltransferase: fadA (LU290_00450); 3-oxoadipyl-CoA thiolase: pcaF (LU290_09590).
- 3-Hydroxypimeloyl-CoA => 3-Oxopimeloyl-CoA. 3-Hydroxypimeloyl-CoA + NAD+ <=> 3-Oxopimeloyl-CoA + NADH + H+ (R05305, EC 1.1.1.35). Catalysed by 3-hydroxyacyl-CoA dehydrogenase / enoyl-CoA hydratase / 3-hydroxybutyryl-CoA epimerase / enoyl-CoA isomerase: fadB (LU290_00445).
- 3-Oxopimeloyl-CoA => Glutaryl-CoA. 3-Oxopimeloyl-CoA + CoA <=> Glutaryl-CoA + Acetyl-CoA (R05586, EC 2.3.1.16). Catalysed by acetyl-CoA acyltransferase: fadA.
- Crotonoyl-CoA => (S)-3-Hydroxybutanoyl-CoA. (S)-3-Hydroxybutanoyl-CoA <=> Crotonoyl-CoA + H2O (R03026, EC 4.2.1.17). Catalysed by 3-hydroxyacyl-CoA dehydrogenase / enoyl-CoA hydratase / 3-hydroxybutyryl-CoA epimerase / enoyl-CoA isomerase: fadB.
- (S)-3-Hydroxybutanoyl-CoA => Acetoacetyl-CoA. (S)-3-Hydroxybutanoyl-CoA + NADP+ <=> Acetoacetyl-CoA + NADPH + H+ (R01976, EC 1.1.1.157). Catalysed by 3-hydroxybutyryl-CoA dehydrogenase: LU290_10530.
- Acetoacetyl-CoA => Acetyl-CoA. 2 Acetyl-CoA <=> CoA + Acetoacetyl-CoA (R00238, EC 2.3.1.16, 2.3.1.9). Catalysed by acetyl-CoA C-acetyltransferase: LU290_04710; acetyl-CoA acyltransferase: fadA.
- Benzoate => (1R,6S)-1,6-Dihydroxycyclohexa-2,4-diene-1-carboxylate. Benzoate + NADH + H+ + Oxygen <=> (1R,6S)-1,6-Dihydroxycyclohexa-2,4-diene-1-carboxylate + NAD+ (R05621, EC 1.14.12.10). Catalysed by benzoate/toluate 1,2-dioxygenase subunit alpha: benA (LU290_09635); benzoate/toluate 1,2-dioxygenase subunit beta: benB (LU290_09630); benzoate/toluate 1,2-dioxygenase reductase component: LU290_09625.
- (1R,6S)-1,6-Dihydroxycyclohexa-2,4-diene-1-carboxylate => Catechol. (1R,6S)-1,6-Dihydroxycyclohexa-2,4-diene-1-carboxylate + NAD+ <=> Catechol + NADH + CO2 + H+ (R00813, EC 1.3.1.25). Catalysed by dihydroxycyclohexadiene carboxylate dehydrogenase: LU290_09610.
- Benzoate => (1R,6S)-1,6-Dihydroxycyclohexa-2,4-diene-1-carboxylate. Benzoate + NADPH + H+ + Oxygen <=> (1R,6S)-1,6-Dihydroxycyclohexa-2,4-diene-1-carboxylate + NADP+ (R05622, EC 1.14.12.10). Catalysed by benzoate/toluate 1,2-dioxygenase subunit alpha: benA; benzoate/toluate 1,2-dioxygenase subunit beta: benB; benzoate/toluate 1,2-dioxygenase reductase component: LU290_09625.

Other genes on the map
- LU290_09600: 3-oxoacid CoA-transferase subunit
- LU290_09595: 3-oxoacid CoA-transferase subunit

This pathway is Benzoate degradation - Moraxella nasibovis.
KEGG pathway mnj00362
Class: Metabolism > Xenobiotics biodegradation and metabolism

Modules complete in this genome
- Benzoate degradation, benzoate => catechol / methylbenzoate => methylcatechol (M00551)
- Catechol ortho-cleavage, catechol => 3-oxoadipate (M00568)
